Methanogenesis from CO(2) in Methanotorris formicicus Mc-S-70

Class: One-carbon metabolism. Proteins placed by automatic annotation (unreviewed entries).

Sub-pathway: 5,10-methenyl-5,6,7,8-tetrahydromethanopterin from CO(2)
Step 1 of 3: formylmethanofuran dehydrogenase (EC 1.2.7.12). Genes: MetfoDRAFT_0356 (H1KX33)
  N-formylmethanofuran + 2 oxidized [2Fe-2S]-[ferredoxin] + H2O = methanofuran + 2 reduced [2Fe-2S]-[ferredoxin] + CO2 + H(+) [RHEA:19841]
Step 2 of 3: formylmethanofuran--tetrahydromethanopterin N-formyltransferase (EC 2.3.1.101). Genes: ftr (MetfoDRAFT_1583, H1L0K9)
  N-formylmethanofuran + 5,6,7,8-tetrahydromethanopterin + H(+) = N(5)-formyl-5,6,7,8-tetrahydromethanopterin + methanofuran [RHEA:18061]
Step 3 of 3: methenyltetrahydromethanopterin cyclohydrolase (EC 3.5.4.27). Genes: mch (MetfoDRAFT_0723, H1KY50)
  5,10-methenyl-5,6,7,8-tetrahydromethanopterin + H2O = N(5)-formyl-5,6,7,8-tetrahydromethanopterin + H(+) [RHEA:19053]

Sub-pathway: 5,10-methylene-5,6,7,8-tetrahydromethanopterin from 5,10-methenyl-5,6,7,8-tetrahydromethanopterin (coenzyme F420 route)
Step 1 of 1: methylenetetrahydromethanopterin dehydrogenase (EC 1.5.98.1). Genes: mtd (MetfoDRAFT_1253, H1KZN0)
  5,10-methylenetetrahydromethanopterin + oxidized coenzyme F420-(gamma-L-Glu)(n) + 2 H(+) = 5,10-methenyl-5,6,7,8-tetrahydromethanopterin + reduced coenzyme F420-(gamma-L-Glu)(n) [RHEA:16721]

Sub-pathway: 5,10-methylene-5,6,7,8-tetrahydromethanopterin from 5,10-methenyl-5,6,7,8-tetrahydromethanopterin (hydrogen route)
Step 1 of 1: 5,10-methenyltetrahydromethanopterin hydrogenase (EC 1.12.98.2). Genes: hmd (MetfoDRAFT_0819, H1KYE6)
  5,10-methenyl-5,6,7,8-tetrahydromethanopterin + H2 = 5,10-methylenetetrahydromethanopterin + H(+) [RHEA:20017]

Sub-pathway: methyl-coenzyme M from 5,10-methylene-5,6,7,8-tetrahydromethanopterin
Step 1 of 2: 5,10-methylenetetrahydromethanopterin reductase (EC 1.5.98.2). Genes: mer (MetfoDRAFT_1077, H1KZ54)
  5-methyl-5,6,7,8-tetrahydromethanopterin + oxidized coenzyme F420-(gamma-L-Glu)(n) + H(+) = 5,10-methylenetetrahydromethanopterin + reduced coenzyme F420-(gamma-L-Glu)(n) [RHEA:21144]
Step 2 of 2: tetrahydromethanopterin S-methyltransferase (EC 7.2.1.4). Genes: mtrH (MetfoDRAFT_0531, H1KXK8), mtrG (MetfoDRAFT_0532, H1KXK9), mtrA (MetfoDRAFT_0533, H1KXL0), mtrB (MetfoDRAFT_0534, H1KXL1), mtrC (MetfoDRAFT_0535, H1KXL2), mtrD (MetfoDRAFT_0536, H1KXL3), mtrE (MetfoDRAFT_0537, H1KXL4)
  5-methyl-5,6,7,8-tetrahydromethanopterin + coenzyme M + 2 Na(+)(in) = 5,6,7,8-tetrahydromethanopterin + methyl-coenzyme M + 2 Na(+)(out) [RHEA:53492]
